Pyridoxal 5'-phosphate biosynthesis in Pedococcus badiiscoriae

Class: Cofactor biosynthesis. Proteins placed by automatic annotation (unreviewed entries).

Member: pyridoxal 5'-phosphate synthase (glutamine hydrolyzing) (EC 4.3.3.6). Genes: pdxS (BJ986_003074, A0A852WH99)
  aldehydo-D-ribose 5-phosphate + D-glyceraldehyde 3-phosphate + L-glutamine = pyridoxal 5'-phosphate + L-glutamate + phosphate + 3 H2O + H(+) [RHEA:31507]
Member: pyridoxal 5'-phosphate synthase (glutamine hydrolyzing) (EC 4.3.3.6); glutaminase (EC 3.5.1.2). Genes: pdxT (BJ986_003071, A0A852WNY6)
  aldehydo-D-ribose 5-phosphate + D-glyceraldehyde 3-phosphate + L-glutamine = pyridoxal 5'-phosphate + L-glutamate + phosphate + 3 H2O + H(+) [RHEA:31507]
  L-glutamine + H2O = L-glutamate + NH4(+) [RHEA:15889]
